Collagen degradation

Organism: Danio rerio
Source: Reactome R-DRE-1442490; GO: collagen catabolic process (GO:0030574)

Inferred computationally, by protein orthology, from the curated human pathway; names of forms and residue numbers follow that pathway's proteins.

Part of: Degradation of the extracellular matrix

PMID: 3282560, 15588825, 12079342, 20394413, 3038863, 1666905, 18073209, 10074939, 12887053, 18644377, 8999957, 15257288, 8576151, 12801404, 2477190, 6270089, 12353914, 11076937, 9818170, 21087458

Steps, following the curated links (steps without a link are placed after those that make their inputs):

1. Collagen type VIII degradation by MMP1
Equation: Collagen type VIII fibril → Cleaved collagen type VIII fibril
Takes place in: extracellular region
Catalysed by: MMP1(100-469) (mmp13a.2), metalloendopeptidase activity (EC 3.4.24.-)
PMID: 6694361, 10428768, 9438378, 2226849, 6630235, 22002996
Leads to: step 7

2. Collagen type III degradation by MMP14
Equation: Collagen type III fibril → Cleaved collagen type III fibril
Takes place in: extracellular region
Catalysed by: MMP14 (mmp14b) [plasma membrane], metalloendopeptidase activity (EC 3.4.24.-)
PMID: 8999957
Leads to: step 7

3. Collagen type II degradation by MMP1,3,8,13,PRSS2
Equation: Collagen type II fibril → Cleaved collagen type II fibril
Takes place in: extracellular region
Catalysed by: MMP1,3,8,13, PRSS2, serine-type endopeptidase activity (EC 3.4.21.-)
Where:
  MMP1,3,8,13, PRSS2 = any of MMP1(100-469) (mmp13a.2), Homologues of MMP8, Homologues of MMP3(100-477), Homologues of PRSS2(24-247)
  Homologues of MMP8 = any of MMP8 (mmp20b), MMP8 (mmp13a.2), MMP8 (mmp30)
  Homologues of MMP3(100-477) = any of MMP3(100-477) (mmp20b), MMP3(100-477) (mmp13a.2), MMP3(100-477) (mmp30)
  Homologues of PRSS2(24-247) = any of prss59.2(24-247), PRSS2(24-247) (zgc:171509), prss59.1(24-247), prss1(24-247), wu:fd14c02 (zgc:92590)
PMID: 9119997, 8576151, 3038863, 2005102, 16192646, 6270089, 8609233
Leads to: step 7

4. Collagen type III degradation by MMP1,8,9,13
Equation: Collagen type III fibril → Cleaved collagen type III fibril
Takes place in: extracellular region
Catalysed by: MMP1,8,9,13, metalloendopeptidase activity (EC 3.4.24.-)
Where:
  MMP1,8,9,13 = any of MMP1(100-469) (mmp13a.2), Homologues of MMP8, MMP9(107-707) (mmp9)
PMID: 8999957, 15257288, 8576151, 17298441, 3038863, 2548603, 6270089, 8609233, 20666994
Leads to: step 7

5. Collagen type III degradation by MMP15
Equation: Collagen type III fibril → Cleaved collagen type III fibril
Takes place in: extracellular region
Catalysed by: E7FFQ4 [plasma membrane], metalloendopeptidase activity (EC 3.4.24.-)
PMID: 12801404, 16825197
Leads to: step 7

6. Collagen type II degradation by MMP15
Equation: Collagen type II fibril → Cleaved collagen type II fibril
Takes place in: extracellular region
Catalysed by: E7FFQ4 [plasma membrane], metalloendopeptidase activity (EC 3.4.24.-)
PMID: 8999957, 12801404, 16825197
Leads to: step 7

7. Gelatin degradation by MMP1, 2, 3, 7, 8, 9, 12, 13 (degradation)
Equation: Cleaved collagen fibrils → (degraded)
Takes place in: extracellular region
Catalysed by: MMP1-3, 7-9, 12, 13, metalloendopeptidase activity
Where:
  Cleaved collagen fibrils = any of Cleaved collagen type II fibril, Cleaved collagen type III fibril, Cleaved collagen type VIII fibril
  MMP1-3, 7-9, 12, 13 = any of MMP1(100-469) (mmp13a.2), Homologues of MMP12, MMP2(110-660) (mmp2), Homologues of MMP3(100-477), Homologues of MMP8, MMP9(107-707) (mmp9)
  Homologues of MMP12 = any of MMP12 (mmp20b), MMP12 (mmp13a.2), MMP12 (mmp30)
PMID: 2834383, 6285893, 9092507, 10809722, 9651395, 2995374, 8920930, 10551873, 15257288, 2551898, 8576151, 11577169, 7674939, 8463259, 2845110

8. PXLP-K278-PHYKPL tetramer hydrolyses 5PHL
Equation: 5PHL + H2O → Pi + NH4+ + 2AMAS
Takes place in: mitochondrial matrix
Catalysed by: PHYKPL tetramer, lyase activity (EC 4)
Where:
  5PHL = erythro-5-phosphonatoooxy-L-lysinium(1-)
  2AMAS = L-allysine zwitterion
  PHYKPL tetramer = complex of 4 PXLP-K278-PHYKPL
  PXLP-K278-PHYKPL: with N6-pyridoxal phosphate-L-lysine at 278
PMID: 22241472
Follows, from another pathway: HYKK phosphorylates 5HLYS (in Lysine catabolism)
Leads on, in another pathway, to: alpha-aminoadipoate semialdehyde + NAD+ => alpha-aminoadipate + NADH + H+ (in Lysine catabolism)

Genes (13): E7FFQ4, mmp13a.2, mmp14b, mmp2, mmp20b, mmp30, mmp9, phykpl, prss1, prss59.1, prss59.2, zgc:171509, zgc:92590